Glycoside Hydrolase family GH111
================================

CAZy family.
Known Activities: keratan sulfate hydrolase (endo-β-N-acetylglucosaminidase) (EC 3.2.1.-)
Mechanism: Not known
Catalytic Nucleophile/Base: Not known
Catalytic Proton Donor: Not known

Characterized enzymes:
keratan sulfate hydrolase / keratanase II, EC 3.2.1.- - Niallia circulans KST202; GenBank AAO88279.1; UniProt Q7X0Z0